# Terpenoid backbone biosynthesis - Sulfurisphaera tokodaii
KEGG pathway sto00900
Organism: Sulfurisphaera tokodaii (Prokaryotes > Archaea > Thermoproteota > Sulfurisphaera)
Genes are placed on KEGG's reference pathway by orthology. The organism may not use every step.
Class: Metabolism > Metabolism of terpenoids and polyketides

Terpenoids, also known as isoprenoids, are a large class of natural products consisting of isoprene (C5) units. There are two biosynthetic pathways, the mevalonate pathway and the non-mevalonate pathway or the MEP/DOXP pathway, for the terpenoid building blocks: isopentenyl diphosphate (IPP) and dimethylallyl diphosphate (DMAPP). The action of prenyltransferases then generates higher-order building blocks: geranyl diphosphate (GPP), farsenyl diphosphate (FPP), and geranylgeranyl diphosphate (GGPP), which are the precursors of monoterpenoids (C10), sesquiterpenoids (C15), and diterpenoids (C20), respectively. Condensation of these building blocks gives rise to the precursors of sterols (C30) and carotenoids (C40). The MEP/DOXP pathway is absent in higher animals and fungi, but in green plants the MEP/DOXP and mevalonate pathways co-exist in separate cellular compartments. The MEP/DOXP pathway, operating in the plastids, is responsible for the formation of essential oil monoterpenes and linalyl acetate, some sesquiterpenes, diterpenes, and carotenoids and phytol. The mevalonate pathway, operating in the cytosol, gives rise to triterpenes, sterols, and most sesquiterpenes.

[C5 isoprenoid biosynthesis, mevalonate pathway (module M00095, complete in this genome)]
Step 1: Acetyl-CoA <=> Acetoacetyl-CoA. 2 Acetyl-CoA <=> CoA + Acetoacetyl-CoA (R00238, EC 2.3.1.9). Catalysed by acetyl-CoA C-acetyltransferase: STK_00790, STK_00960, STK_05140, STK_13500, STK_17990, STK_18000, STK_24180.
Step 2: Acetoacetyl-CoA + Acetyl-CoA => (S)-3-Hydroxy-3-methylglutaryl-CoA. (S)-3-Hydroxy-3-methylglutaryl-CoA + CoA <=> Acetyl-CoA + H2O + Acetoacetyl-CoA (R01978, EC 2.3.3.10). Catalysed by hydroxymethylglutaryl-CoA synthase: STK_13490.
Step 3: (S)-3-Hydroxy-3-methylglutaryl-CoA => (R)-Mevalonate. (R)-Mevalonate + CoA + 2 NADP+ <=> (S)-3-Hydroxy-3-methylglutaryl-CoA + 2 NADPH + 2 H+ (R02082, EC 1.1.1.34). Catalysed by hydroxymethylglutaryl-CoA reductase (NADPH): hmgA (STK_13520).
Step 4: (R)-Mevalonate => (R)-5-Phosphomevalonate. ATP + (R)-Mevalonate <=> ADP + (R)-5-Phosphomevalonate (R02245, EC 2.7.1.36). Catalysed by mevalonate kinase: mvk (STK_21850).
Step 5: (R)-5-Phosphomevalonate => (R)-5-Diphosphomevalonate. ATP + (R)-5-Phosphomevalonate <=> ADP + (R)-5-Diphosphomevalonate (R03245, EC 2.7.4.2). Catalysed by phosphomevalonate kinase: STK_09780.
Step 6: (R)-5-Diphosphomevalonate => Isopentenyl diphosphate. ATP + (R)-5-Diphosphomevalonate <=> ADP + Orthophosphate + Isopentenyl diphosphate + CO2 (R01121, EC 4.1.1.33). Catalysed by diphosphomevalonate decarboxylase: mvaD (STK_09770).
Step 7: Isopentenyl diphosphate <=> Dimethylallyl diphosphate (R01123, EC 5.3.3.2). Catalysed by isopentenyl-diphosphate Delta-isomerase: fni (STK_20590).

[C10-C20 isoprenoid biosynthesis, bacteria (module M00364, complete in this genome)]
Step 1: Dimethylallyl diphosphate + Isopentenyl diphosphate => Geranyl diphosphate. Dimethylallyl diphosphate + Isopentenyl diphosphate <=> Diphosphate + Geranyl diphosphate (R01658, EC 2.5.1.1). Catalysed by geranylgeranyl diphosphate synthase, type I: gds (STK_20580).
Step 2: Geranyl diphosphate + Isopentenyl diphosphate => trans,trans-Farnesyl diphosphate. Geranyl diphosphate + Isopentenyl diphosphate <=> Diphosphate + trans,trans-Farnesyl diphosphate (R02003, EC 2.5.1.10). Catalysed by geranylgeranyl diphosphate synthase, type I: gds.
Step 3: trans,trans-Farnesyl diphosphate + Isopentenyl diphosphate => Geranylgeranyl diphosphate. trans,trans-Farnesyl diphosphate + Isopentenyl diphosphate <=> Diphosphate + Geranylgeranyl diphosphate (R02061, EC 2.5.1.29). Catalysed by geranylgeranyl diphosphate synthase, type I: gds.

[Further reactions]
* trans-Anhydromevalonate 5-phosphate => Isopentenyl phosphate. trans-Anhydromevalonate 5-phosphate <=> Isopentenyl phosphate + CO2 (R12895, EC 4.1.1.126). Catalysed by flavin prenyltransferase: STK_03600.
* Geranylgeranyl diphosphate => all-trans-Hexaprenyl diphosphate. Geranylgeranyl diphosphate + 2 Isopentenyl diphosphate <=> all-trans-Hexaprenyl diphosphate + 2 Diphosphate (R09246, EC 2.5.1.82). Catalysed by hexaprenyl diphosphate synthase: STK_04870.
* Geranylgeranyl diphosphate => tritrans,heptacis-Undecaprenyl diphosphate. Geranylgeranyl diphosphate + 7 Isopentenyl diphosphate <=> 7 Diphosphate + tritrans,heptacis-Undecaprenyl diphosphate (R09730, EC 2.5.1.89). Catalysed by tritrans,polycis-undecaprenyl-diphosphate synthase [geranylgeranyl-diphosphate specific]: uppS (STK_01890).

[Compounds on the reference map, across all species]
Pyruvate; Acetyl-CoA; D-Glyceraldehyde 3-phosphate; Isopentenyl diphosphate; Dimethylallyl diphosphate; Acetoacetyl-CoA; Geranyl diphosphate; Geranylgeranyl diphosphate; (S)-3-Hydroxy-3-methylglutaryl-CoA; (R)-Mevalonate; trans,trans-Farnesyl diphosphate; (R)-5-Phosphomevalonate; (2E,6E)-Farnesol; (R)-5-Diphosphomevalonate; all-trans-Hexaprenyl diphosphate; cis-1,4-Polyisoprene; 2-trans,6-trans-Farnesal; all-trans-Nonaprenyl diphosphate; all-trans-Octaprenyl diphosphate; all-trans-Heptaprenyl diphosphate; Protein C-terminal S-farnesyl-L-cysteine; di-trans,poly-cis-Undecaprenyl diphosphate; Protein C-terminal S-farnesyl-L-cysteine methyl ester; Phytyl diphosphate; ditrans,polycis-Polyprenyl diphosphate; Polyprenol; 2-C-Methyl-D-erythritol 4-phosphate; 4-(Cytidine 5'-diphospho)-2-C-methyl-D-erythritol; 2-Phospho-4-(cytidine 5'-diphospho)-2-C-methyl-D-erythritol; 1-Deoxy-D-xylulose 5-phosphate; 2-C-Methyl-D-erythritol 2,4-cyclodiphosphate; 1-Hydroxy-2-methyl-2-butenyl 4-diphosphate; Isoprene; 2-cis,6-trans-Farnesyl diphosphate; all-trans-Decaprenyl diphosphate; trans,octacis-Decaprenyl diphosphate; Farnesylcysteine; 2-cis,6-cis-Farnesyl diphosphate; tritrans,heptacis-Undecaprenyl diphosphate; trans,polycis-Polyprenyl diphosphate; S-Farnesyl protein; trans,trans-Farnesyl phosphate; Isopentenyl phosphate; (R)-Mevalonate 3-phosphate; (R)-Mevalonate 3,5-bisphosphate; trans-Anhydromevalonate 5-phosphate

[Modules complete in this genome]
* C10-C20 isoprenoid biosynthesis, bacteria (M00364)
* C10-C20 isoprenoid biosynthesis, archaea (M00365)
* C5 isoprenoid biosynthesis, mevalonate pathway (M00095)

[Related pathways]
* Glycolysis / Gluconeogenesis; Ubiquinone and other terpenoid-quinone biosynthesis; Cysteine and methionine metabolism
